Phospholipid metabolism in Marinobacter salinus

Class: Lipid metabolism. Proteins placed by automatic annotation (unreviewed entries).

Member: acyl phosphate:glycerol-3-phosphate acyltransferase (EC 2.3.1.275). Genes: plsY (BKP64_12755, A0A1D9GRT2)
  an acyl phosphate + sn-glycerol 3-phosphate = a 1-acyl-sn-glycero-3-phosphate + phosphate [RHEA:34075]
Member: phosphate acyltransferase (EC 2.3.1.274). Genes: plsX (BKP64_03355, A0A1D9GRF6)
  a fatty acyl-[ACP] + phosphate = an acyl phosphate + holo-[ACP] [RHEA:42292]
